Organism: Lonicera japonica
Source: MapMan bin assignment (PLAZA 5.0)

1,4-beta-glucan synthase (6):
Lj1A95T45, Lj4A751T48, Lj4A76T65, Lj7C409T17, Lj7C747T9, Lju41C32T2

1,6-alpha-xylosyltransferase (3):
Lj5P108T30 Lj6P676T16 Lj9P467T35

1,2-beta-galactosyltransferase (3):
Lj1C74T15, Lj2P1142T38, Lj2P1142T56

1,2-alpha-fucosyltransferase (3):
Lj5C108G6, Lj9A466T79, Lj5C108T8

Galacturonosyltransferase (1):
Lj8C229G14

Galactosyltransferase (4):
Lj7A80T14, Lj1P986T10, Lj8A35T80, Lj7A84T38

MapMan bin: Cell wall organisation > hemicellulose > xyloglucan > biosynthesis
Identifier: 21.2.1.1
Parent bin: Cell wall organisation > hemicellulose > xyloglucan
Child terms with annotated genes: Cell wall organisation > hemicellulose > xyloglucan > biosynthesis > 1,4-beta-glucan synthase (CSLC) (6); Cell wall organisation > hemicellulose > xyloglucan > biosynthesis > 1,6-alpha-xylosyltransferase (XXT) (3); Cell wall organisation > hemicellulose > xyloglucan > biosynthesis > 1,2-beta-galactosyltransferase (MUR3) (3); Cell wall organisation > hemicellulose > xyloglucan > biosynthesis > 1,2-alpha-fucosyltransferase (FUT) (3); Cell wall organisation > hemicellulose > xyloglucan > biosynthesis > galacturonosyltransferase (XUT1) (1); Cell wall organisation > hemicellulose > xyloglucan > biosynthesis > galactosyltransferase (XLT2) (4)
